LPS lipid A biosynthesis in Rahnella contaminans

Class: Bacterial outer membrane biogenesis. Proteins placed by automatic annotation (unreviewed entries).

Member: UDP-N-acetylglucosamine diphosphorylase (EC 2.7.7.23); glucosamine-1-phosphate N-acetyltransferase (EC 2.3.1.157). Genes: glmU (GW579_17355, A0A6M2B9B6)
  N-acetyl-alpha-D-glucosamine 1-phosphate + UTP + H(+) = UDP-N-acetyl-alpha-D-glucosamine + diphosphate [RHEA:13509]
  alpha-D-glucosamine 1-phosphate + acetyl-CoA = N-acetyl-alpha-D-glucosamine 1-phosphate + CoA + H(+) [RHEA:13725]
